# Multi-process regulation > Rop-GTPase regulatory system > RopGEF guanine nucleotide exchange factor activities > exchange factor (DHR2)

Organism: Calamus simplicifolius
Source: MapMan bin assignment (PLAZA 5.0)

Genes assigned to this bin (1):
- CALSI_Maker00011868

Identifier: 27.4.3.2
Parent bin: Multi-process regulation > Rop-GTPase regulatory system > RopGEF guanine nucleotide exchange factor activities
